A KEGG organism pathway
Organism: Bilophila wadsworthia (Prokaryotes > Bacteria > Thermodesulfobacteriota > Bilophila)
Genes are placed on KEGG's reference pathway by orthology. The organism may not use every step.
Only part of this genome's gene assignments is listed here.

Reactions:
* 4-Hydroxy-2-oxopentanoate => Acetaldehyde + Pyruvate. Acetaldehyde + Pyruvate <=> 4-Hydroxy-2-oxopentanoate (R00750, EC 4.1.3.39). Catalysed by 4-hydroxy 2-oxovalerate aldolase: WCP94_002262.
* (S)-3-Hydroxybutanoyl-CoA => Acetoacetyl-CoA. (S)-3-Hydroxybutanoyl-CoA + NADP+ <=> Acetoacetyl-CoA + NADPH + H+ (R01976, EC 1.1.1.157). Catalysed by 3-hydroxybutyryl-CoA dehydrogenase: WCP94_000551.

Name of this pathway: Benzoate degradation - Bilophila wadsworthia
KEGG pathway bws00362
Class: Metabolism > Xenobiotics biodegradation and metabolism
